Pathway: Tryptophan metabolism - Runella rosea
KEGG pathway run00380
Organism: Runella rosea (Prokaryotes > Bacteria > Bacteroidota > Runella)
Projected from a reference pathway through KEGG orthologs, so not all of it need apply to this organism.
Class: Metabolism > Amino acid metabolism

[Reactions]
3-Hydroxy-L-kynurenine => 3-Hydroxyanthranilate. 3-Hydroxy-L-kynurenine + H2O <=> 3-Hydroxyanthranilate + L-Alanine (R02668, EC 3.7.1.3). Catalysed by kynureninase: kynU (DR864_18930).
3-Hydroxyanthranilate => Cinnavalininate. 2 3-Hydroxyanthranilate + 4 Oxygen <=> Cinnavalininate + 2 Superoxide + 2 Hydrogen peroxide + 2 H+ (R02670, EC 1.11.1.21). Catalysed by catalase-peroxidase: katG (DR864_06970).
Indole-3-acetaldehyde => Indole-3-acetate. Indole-3-acetaldehyde + NAD+ + H2O <=> Indole-3-acetate + NADH + H+ (R02678, EC 1.2.1.3). Catalysed by aldehyde dehydrogenase (NAD+): DR864_11675.
(Indol-3-yl)acetamide => Indole-3-acetate. (Indol-3-yl)acetamide + H2O <=> Indole-3-acetate + Ammonia (R03096, EC 3.5.1.4). Catalysed by amidase: DR864_23500.
3-Indoleacetonitrile => Indole-3-acetate. 3-Indoleacetonitrile + 2 H2O <=> Indole-3-acetate + Ammonia (R03093, EC 3.5.5.1). Catalysed by nitrilase: DR864_26245.
L-Formylkynurenine => Formylanthranilate. L-Formylkynurenine + H2O <=> Formylanthranilate + L-Alanine (R03936, EC 3.7.1.3). Catalysed by kynureninase: kynU.
L-Kynurenine => Anthranilate. L-Kynurenine + H2O <=> Anthranilate + L-Alanine (R00987, EC 3.7.1.3). Catalysed by kynureninase: kynU.
3-Hydroxykynurenamine => 4,8-Dihydroxyquinoline. 3-Hydroxykynurenamine + Oxygen <=> 4,8-Dihydroxyquinoline + Ammonia + Hydrogen peroxide (R04907, EC 1.4.3.4). Catalysed by monoamine oxidase: DR864_05140.
2-Oxoadipate => Glutaryl-CoA. 2-Oxoadipate + CoA + NAD+ <=> Glutaryl-CoA + CO2 + NADH + H+ (R01933, EC 1.2.1.-). Catalysed by dihydrolipoyl dehydrogenase: lpdA (DR864_10610), lpdA (DR864_14880); 2-oxoglutarate dehydrogenase E2 component (dihydrolipoamide succinyltransferase): DR864_10615, DR864_27010.
Glutaryl-CoA => Crotonoyl-CoA. Glutaryl-CoA + Electron-transferring flavoprotein <=> Crotonoyl-CoA + Reduced electron-transferring flavoprotein + CO2 (R02488, EC 1.3.8.6). Catalysed by glutaryl-CoA dehydrogenase: DR864_03905.
Crotonoyl-CoA => (S)-3-Hydroxybutanoyl-CoA. (S)-3-Hydroxybutanoyl-CoA <=> Crotonoyl-CoA + H2O (R03026, EC 4.2.1.17). Catalysed by 3-hydroxyacyl-CoA dehydrogenase / enoyl-CoA hydratase / 3-hydroxybutyryl-CoA epimerase: DR864_26120.
(S)-3-Hydroxybutanoyl-CoA => Acetoacetyl-CoA. (S)-3-Hydroxybutanoyl-CoA + NAD+ <=> Acetoacetyl-CoA + NADH + H+ (R01975, EC 1.1.1.35). Catalysed by 3-hydroxyacyl-CoA dehydrogenase / enoyl-CoA hydratase / 3-hydroxybutyryl-CoA epimerase: DR864_26120.
Acetoacetyl-CoA => Acetyl-CoA. 2 Acetyl-CoA <=> CoA + Acetoacetyl-CoA (R00238, EC 2.3.1.9). Catalysed by acetyl-CoA C-acetyltransferase: DR864_17090, DR864_26115.
5-Hydroxykynurenamine => 4,6-Dihydroxyquinoline. 5-Hydroxykynurenamine + H2O + Oxygen <=> 4,6-Dihydroxyquinoline + Ammonia + Hydrogen peroxide + H2O (R04908, EC 1.4.3.4). Catalysed by monoamine oxidase: DR864_05140.
Serotonin => 5-Hydroxyindoleacetaldehyde. Serotonin + H2O + Oxygen <=> 5-Hydroxyindoleacetaldehyde + Ammonia + Hydrogen peroxide (R02908, EC 1.4.3.4). Catalysed by monoamine oxidase: DR864_05140.
5-Hydroxyindoleacetaldehyde => 5-Hydroxyindoleacetate. 5-Hydroxyindoleacetaldehyde + NAD+ + H2O <=> 5-Hydroxyindoleacetate + H+ + NADH (R04903, EC 1.2.1.3). Catalysed by aldehyde dehydrogenase (NAD+): DR864_11675.
Tryptamine => Indole-3-acetaldehyde. Tryptamine + H2O + Oxygen <=> Indole-3-acetaldehyde + Ammonia + Hydrogen peroxide (R02173, EC 1.4.3.4). Catalysed by monoamine oxidase: DR864_05140.
